# Lipid metabolism > fatty acid biosynthesis > fatty acid desaturation > delta-12/delta-15 fatty acid desaturase (FAD2/3/6-8)

Organism: Calamus simplicifolius
Source: MapMan bin assignment (PLAZA 5.0)

Genes assigned to this bin (10):
CALSI_Maker00042947 CALSI_Maker00014003 CALSI_Maker00001650 CALSI_Maker00024407 CALSI_Maker00013693 CALSI_Maker00043232 CALSI_Maker00031000 CALSI_Maker00024406 CALSI_Maker00039624 CALSI_Maker00031452

Identifier: 5.1.7.3
Parent bin: Lipid metabolism > fatty acid biosynthesis > fatty acid desaturation
